LPS core biosynthesis in Rhabdonatronobacter sediminivivens

Class: Bacterial outer membrane biogenesis. Proteins placed by automatic annotation (unreviewed entries).

Member: lipid IVA 3-deoxy-D-manno-octulosonic acid transferase (EC 2.4.99.12). Genes: HUK65_14380 (A0A7Z0I1H4)
  lipid IVA (E. coli) + CMP-3-deoxy-beta-D-manno-octulosonate = alpha-Kdo-(2->6)-lipid IVA (E. coli) + CMP + H(+) [RHEA:28066]
